Target: Klhl7
Organism: Mus musculus (translated from human by orthology)
Evidence: text mining, prediction, high-throughput screens or automatic expansion of pathway diagrams; not curated as such by hand
Identifier: Q8BUL5
Protein name: Kelch-like protein 7

Text-mined or predicted regulation:
1. E2f4 (Transcription factor E2F4) regulates transcription of Klhl7 [HTRIdb, PAZAR, DoRothEA confidence D; PMID 17531812]
2. Transcription factors without a cited paper, each regulates transcription of Klhl7: Cebpa, Ctcf, E2f1, Ets1, Foxa1, Gata3, Mitf, Stat1, Tfap2c [PAZAR, DoRothEA confidence D]